Organism: Nonomuraea rubra. Proteins placed by automatic annotation (unreviewed entries).

Sub-pathway: CDP-diacylglycerol from sn-glycerol 3-phosphate
Step 3 of 3: phosphatidate cytidylyltransferase (EC 2.7.7.41). Genes: HD593_009564 (A0A7X0P3T5)
  a 1,2-diacyl-sn-glycero-3-phosphate + CTP + H(+) = a CDP-1,2-diacyl-sn-glycerol + diphosphate [RHEA:16229]

Pathway: CDP-diacylglycerol biosynthesis (phospholipid metabolism) in Nonomuraea rubra.
